Pathway: Nicotinate and nicotinamide metabolism - Sphingomonas piscis
KEGG pathway spii00760
Organism: Sphingomonas piscis (Prokaryotes > Bacteria > Alphaproteobacteria > Sphingomonas)
Genes are placed on KEGG's reference pathway by orthology. The organism may not use every step.
Class: Metabolism > Metabolism of cofactors and vitamins

## NAD biosynthesis, aspartate => quinolinate => NAD (module M00115, complete in this genome)
1) L-Aspartate => Iminoaspartate. L-Aspartate + Oxygen <=> Iminoaspartate + Hydrogen peroxide (R00481, EC 1.4.3.16). Catalysed by L-aspartate oxidase: nadB (G7077_06650).
2) Iminoaspartate => Quinolinate. Quinolinate + 2 H2O + Orthophosphate <=> Iminoaspartate + Glycerone phosphate (R04292, EC 2.5.1.72). Catalysed by quinolinate synthase: nadA (G7077_03380).
3) Quinolinate => Nicotinate D-ribonucleotide. Nicotinate D-ribonucleotide + Diphosphate + CO2 <=> Quinolinate + 5-Phospho-alpha-D-ribose 1-diphosphate (R03348, EC 2.4.2.19). Catalysed by nicotinate-nucleotide pyrophosphorylase (carboxylating): nadC (G7077_02285).
4) Nicotinate D-ribonucleotide <=> Deamino-NAD+. ATP + Nicotinate D-ribonucleotide <=> Diphosphate + Deamino-NAD+ (R03005, EC 2.7.7.18). Catalysed by nicotinate-nucleotide adenylyltransferase: G7077_05215.
5) Deamino-NAD+ => NAD+. ATP + Deamino-NAD+ + L-Glutamine + H2O <=> AMP + Diphosphate + NAD+ + L-Glutamate (R00257, EC 6.3.5.1). Catalysed by NAD+ synthase (glutamine-hydrolysing): G7077_03375.

## Further reactions
* Succinate semialdehyde => Succinate. Succinate semialdehyde + NAD+ + H2O <=> Succinate + NADH + H+ (R00713, EC 1.2.1.16). Catalysed by succinate-semialdehyde dehydrogenase / glutarate-semialdehyde dehydrogenase: G7077_03460.
* Succinate semialdehyde => Succinate. Succinate semialdehyde + NADP+ + H2O <=> Succinate + NADPH + H+ (R00714, EC 1.2.1.16, 1.2.1.79). Catalysed by succinate-semialdehyde dehydrogenase / glutarate-semialdehyde dehydrogenase: G7077_03460.
* Nicotinate D-ribonucleotide => Nicotinate D-ribonucleoside. Nicotinate D-ribonucleotide + H2O <=> Nicotinate D-ribonucleoside + Orthophosphate (R03346, EC 3.1.3.5). Catalysed by 5'-nucleotidase: G7077_00910.
* Deamino-NAD+ => Nicotinate D-ribonucleotide. Deamino-NAD+ + H2O <=> AMP + Nicotinate D-ribonucleotide (R03004, EC 3.6.1.9). Catalysed by nucleoside triphosphate diphosphatase: mazG (G7077_00270).
* NAD+ => Nicotinamide D-ribonucleotide. NAD+ + H2O <=> AMP + Nicotinamide D-ribonucleotide (R00103, EC 3.6.1.9). Catalysed by nucleoside triphosphate diphosphatase: mazG.
* Nicotinamide D-ribonucleotide <=> NAD+. ATP + Nicotinamide D-ribonucleotide <=> Diphosphate + NAD+ (R00137, EC 2.7.7.18). Catalysed by nicotinate-nucleotide adenylyltransferase: G7077_05215.
* NAD+ => NADP+. ATP + NAD+ <=> ADP + NADP+ (R00104, EC 2.7.1.23). Catalysed by NAD+ kinase: G7077_13170.
* NAD+ => Nicotinamide. NAD+ + Histone N6-acetyl-L-lysine + H2O <=> Nicotinamide + Histone-L-lysine + O-Acetyl-ADP-ribose + H+ (R10633, EC 2.3.1.286). Catalysed by NAD-dependent protein deacetylase/lipoamidase: G7077_11970.
* NAD+ => Nicotinamide. NAD+ + Protein N6-acetyl-L-lysine + H2O <=> Nicotinamide + Protein lysine + O-Acetyl-ADP-ribose + H+ (R10634, EC 2.3.1.286). Catalysed by NAD-dependent protein deacetylase/lipoamidase: G7077_11970.
* NAD+ <=> NADP+. NADPH + NAD+ + H+ <=> NADP+ + NADH + H+ (R13176, EC 7.1.1.1). Catalysed by proton-translocating NAD(P)+ transhydrogenase subunit alpha: G7077_12550, G7077_12570; proton-translocating NAD(P)+ transhydrogenase subunit beta: G7077_12575.
* Nicotinamide D-ribonucleotide => Nicotinate D-ribonucleotide. Nicotinamide D-ribonucleotide + H2O <=> Nicotinate D-ribonucleotide + Ammonia (R02322, EC 3.5.1.42). Catalysed by nicotinamide-nucleotide amidase: G7077_00305, G7077_01985.
* Nicotinamide D-ribonucleotide => Nicotinamide-beta-riboside. Nicotinamide D-ribonucleotide + H2O <=> Nicotinamide-beta-riboside + Orthophosphate (R02323, EC 3.1.3.5). Catalysed by 5'-nucleotidase: G7077_00910.

## Modules complete in this genome
* NAD biosynthesis, aspartate => quinolinate => NAD (M00115)
